Target: ANKRD31
Organism: Homo sapiens
Evidence: text mining, prediction, high-throughput screens or automatic expansion of pathway diagrams; not curated as such by hand
Identifier: Q8N7Z5
Protein name: Ankyrin repeat domain-containing protein 31

Text-mined or predicted regulation:
1. Transcription factors without a cited paper, each regulates transcription of ANKRD31: CEBPA, CTCF, E2F1, EGR1, ETS1, GATA2, GATA3, HNF4A, RUNX1, SOX2, STAT1 [PAZAR, DoRothEA confidence D]; DUX4 [ReMap, DoRothEA confidence D]

Intercellular roles and location: intracellular